MapMan bin: RNA processing > organelle machinery > RNA modification > C-to-U RNA editing > PPR-type RNA editing factor activities
Species: Solanum tuberosum
Database: MapMan bin assignment (PLAZA 5.0)
Identifier: 16.11.3.3.4
Parent bin: RNA processing > organelle machinery > RNA modification > C-to-U RNA editing
Child terms with annotated genes: RNA processing > organelle machinery > RNA modification > C-to-U RNA editing > PPR-type RNA editing factor activities > RNA editing factor (SLO1) (1); RNA processing > organelle machinery > RNA modification > C-to-U RNA editing > PPR-type RNA editing factor activities > RNA editing factor (MEF12) (1); RNA processing > organelle machinery > RNA modification > C-to-U RNA editing > PPR-type RNA editing factor activities > RNA editing factor (MEF13) (2); RNA processing > organelle machinery > RNA modification > C-to-U RNA editing > PPR-type RNA editing factor activities > RNA editing factor (MEF14) (1); RNA processing > organelle machinery > RNA modification > C-to-U RNA editing > PPR-type RNA editing factor activities > RNA editing factor (MEF18) (1); RNA processing > organelle machinery > RNA modification > C-to-U RNA editing > PPR-type RNA editing factor activities > RNA editing factor (MEF21) (1); RNA processing > organelle machinery > RNA modification > C-to-U RNA editing > PPR-type RNA editing factor activities > RNA editing factor (DYW2) (4); RNA processing > organelle machinery > RNA modification > C-to-U RNA editing > PPR-type RNA editing factor activities > RNA editing factor (AHG11) (1); RNA processing > organelle machinery > RNA modification > C-to-U RNA editing > PPR-type RNA editing factor activities > RNA editing factor (SLO2) (1); RNA processing > organelle machinery > RNA modification > C-to-U RNA editing > PPR-type RNA editing factor activities > RNA editing factor (POCO) (2); RNA processing > organelle machinery > RNA modification > C-to-U RNA editing > PPR-type RNA editing factor activities > RNA editing factor (MEF37) (2); RNA processing > organelle machinery > RNA modification > C-to-U RNA editing > PPR-type RNA editing factor activities > RNA editing factor (MEF29) (1); RNA processing > organelle machinery > RNA modification > C-to-U RNA editing > PPR-type RNA editing factor activities > RNA editing factor (REME1) (1); RNA processing > organelle machinery > RNA modification > C-to-U RNA editing > PPR-type RNA editing factor activities > RNA editing factor (MEF35) (1); RNA processing > organelle machinery > RNA modification > C-to-U RNA editing > PPR-type RNA editing factor activities > RNA editing factor (OTP71) (1); RNA processing > organelle machinery > RNA modification > C-to-U RNA editing > PPR-type RNA editing factor activities > RNA editing factor (OTP87) (1); RNA processing > organelle machinery > RNA modification > C-to-U RNA editing > PPR-type RNA editing factor activities > RNA editing factor (MEF1) (1); RNA processing > organelle machinery > RNA modification > C-to-U RNA editing > PPR-type RNA editing factor activities > RNA editing factor (MEF25) (1); RNA processing > organelle machinery > RNA modification > C-to-U RNA editing > PPR-type RNA editing factor activities > RNA editing factor (SLG1) (1); RNA processing > organelle machinery > RNA modification > C-to-U RNA editing > PPR-type RNA editing factor activities > RNA editing factor (DYW7) (1); RNA processing > organelle machinery > RNA modification > C-to-U RNA editing > PPR-type RNA editing factor activities > RNA editing factor (CREF3) (1); RNA processing > organelle machinery > RNA modification > C-to-U RNA editing > PPR-type RNA editing factor activities > RNA editing factor (MEF26) (1); RNA processing > organelle machinery > RNA modification > C-to-U RNA editing > PPR-type RNA editing factor activities > RNA editing factor (DEK36) (1); RNA processing > organelle machinery > RNA modification > C-to-U RNA editing > PPR-type RNA editing factor activities > RNA editing factor (GRS1/EMP9) (1); RNA processing > organelle machinery > RNA modification > C-to-U RNA editing > PPR-type RNA editing factor activities > RNA editing factor (SEL1/PDM1) (1); RNA processing > organelle machinery > RNA modification > C-to-U RNA editing > PPR-type RNA editing factor activities > RNA editing factor (YS1) (1); RNA processing > organelle machinery > RNA modification > C-to-U RNA editing > PPR-type RNA editing factor activities > RNA editing factor (CLB19) (1); RNA processing > organelle machinery > RNA modification > C-to-U RNA editing > PPR-type RNA editing factor activities > RNA editing factor (ECB2/VAC1) (1); RNA processing > organelle machinery > RNA modification > C-to-U RNA editing > PPR-type RNA editing factor activities > RNA editing factor (AEF1) (1); RNA processing > organelle machinery > RNA modification > C-to-U RNA editing > PPR-type RNA editing factor activities > RNA editing factor (CRR21) (1); RNA processing > organelle machinery > RNA modification > C-to-U RNA editing > PPR-type RNA editing factor activities > RNA editing factor (CRR22) (1); RNA processing > organelle machinery > RNA modification > C-to-U RNA editing > PPR-type RNA editing factor activities > RNA editing factor (CRR28) (1); RNA processing > organelle machinery > RNA modification > C-to-U RNA editing > PPR-type RNA editing factor activities > RNA editing factor (ELI1) (2); RNA processing > organelle machinery > RNA modification > C-to-U RNA editing > PPR-type RNA editing factor activities > RNA editing factor (OTP81) (2); RNA processing > organelle machinery > RNA modification > C-to-U RNA editing > PPR-type RNA editing factor activities > RNA editing factor (OTP84) (1); RNA processing > organelle machinery > RNA modification > C-to-U RNA editing > PPR-type RNA editing factor activities > RNA editing factor (MEF7) (1); RNA processing > organelle machinery > RNA modification > C-to-U RNA editing > PPR-type RNA editing factor activities > RNA editing factor (OTP85) (1); RNA processing > organelle machinery > RNA modification > C-to-U RNA editing > PPR-type RNA editing factor activities > RNA editing factor (OTP82) (2); RNA processing > organelle machinery > RNA modification > C-to-U RNA editing > PPR-type RNA editing factor activities > RNA editing factor (ECD1) (1); RNA processing > organelle machinery > RNA modification > C-to-U RNA editing > PPR-type RNA editing factor activities > RNA editing factor (CRR4) (1); RNA processing > organelle machinery > RNA modification > C-to-U RNA editing > PPR-type RNA editing factor activities > RNA editing factor (OTP90) (1); RNA processing > organelle machinery > RNA modification > C-to-U RNA editing > PPR-type RNA editing factor activities > RNA editing factor (PPME) (1); RNA processing > organelle machinery > RNA modification > C-to-U RNA editing > PPR-type RNA editing factor activities > RNA editing factor (MEF8-group) (1); RNA processing > organelle machinery > RNA modification > C-to-U RNA editing > PPR-type RNA editing factor activities > RNA editing factor (CWM1) (1); RNA processing > organelle machinery > RNA modification > C-to-U RNA editing > PPR-type RNA editing factor activities > RNA editing factor (CRR2) (1); RNA processing > organelle machinery > RNA modification > C-to-U RNA editing > PPR-type RNA editing factor activities > RNA editing factor (COD1) (1); RNA processing > organelle machinery > RNA modification > C-to-U RNA editing > PPR-type RNA editing factor activities > RNA editing factor (PGN) (1); RNA processing > organelle machinery > RNA modification > C-to-U RNA editing > PPR-type RNA editing factor activities > RNA editing factor (MEF9) (1); RNA processing > organelle machinery > RNA modification > C-to-U RNA editing > PPR-type RNA editing factor activities > RNA editing factor (MEF10) (1); RNA processing > organelle machinery > RNA modification > C-to-U RNA editing > PPR-type RNA editing factor activities > RNA editing factor (MEF11) (1)

RNA processing > organelle machinery > RNA modification > C-to-U RNA editing > PPR-type RNA editing factor activities > RNA editing factor (SLO1) (1):
PGSC0003DMG400032493

RNA processing > organelle machinery > RNA modification > C-to-U RNA editing > PPR-type RNA editing factor activities > RNA editing factor (MEF12) (1):
LOC102595255

RNA processing > organelle machinery > RNA modification > C-to-U RNA editing > PPR-type RNA editing factor activities > RNA editing factor (MEF13) (2):
- LOC102589876 (pentatricopeptide repeat-containing protein At3g02330)
- LOC102596375 (pentatricopeptide repeat-containing protein At3g49740)

RNA processing > organelle machinery > RNA modification > C-to-U RNA editing > PPR-type RNA editing factor activities > RNA editing factor (MEF14) (1):
- LOC102587962 (uncharacterized LOC102587962)

RNA processing > organelle machinery > RNA modification > C-to-U RNA editing > PPR-type RNA editing factor activities > RNA editing factor (MEF18) (1):
- LOC102600730 (pentatricopeptide repeat-containing protein At5g19020, mitochondrial)

RNA processing > organelle machinery > RNA modification > C-to-U RNA editing > PPR-type RNA editing factor activities > RNA editing factor (MEF21) (1):
PGSC0003DMG400026421

RNA processing > organelle machinery > RNA modification > C-to-U RNA editing > PPR-type RNA editing factor activities > RNA editing factor (DYW2) (4):
LOC102581114, LOC102595751, PGSC0003DMG400045146, PGSC0003DMG402024352

RNA processing > organelle machinery > RNA modification > C-to-U RNA editing > PPR-type RNA editing factor activities > RNA editing factor (AHG11) (1):
- LOC102595109 (pentatricopeptide repeat-containing protein At2g44880)

RNA processing > organelle machinery > RNA modification > C-to-U RNA editing > PPR-type RNA editing factor activities > RNA editing factor (SLO2) (1):
- LOC102585762 (pentatricopeptide repeat-containing protein At2g13600)

RNA processing > organelle machinery > RNA modification > C-to-U RNA editing > PPR-type RNA editing factor activities > RNA editing factor (POCO) (2):
- LOC102589958 (pentatricopeptide repeat-containing protein At1g80270, mitochondrial-like)
- LOC102598161 (pentatricopeptide repeat-containing protein At1g80270, mitochondrial)

RNA processing > organelle machinery > RNA modification > C-to-U RNA editing > PPR-type RNA editing factor activities > RNA editing factor (MEF37) (2):
LOC102593843, LOC102604439

RNA processing > organelle machinery > RNA modification > C-to-U RNA editing > PPR-type RNA editing factor activities > RNA editing factor (MEF29) (1):
- LOC102578504 (pentatricopeptide repeat-containing protein At4g30700)

RNA processing > organelle machinery > RNA modification > C-to-U RNA editing > PPR-type RNA editing factor activities > RNA editing factor (REME1) (1):
LOC102600758

RNA processing > organelle machinery > RNA modification > C-to-U RNA editing > PPR-type RNA editing factor activities > RNA editing factor (MEF35) (1):
- PGSC0003DMG400020583

RNA processing > organelle machinery > RNA modification > C-to-U RNA editing > PPR-type RNA editing factor activities > RNA editing factor (OTP71) (1):
LOC102604937

RNA processing > organelle machinery > RNA modification > C-to-U RNA editing > PPR-type RNA editing factor activities > RNA editing factor (OTP87) (1):
LOC107057805

RNA processing > organelle machinery > RNA modification > C-to-U RNA editing > PPR-type RNA editing factor activities > RNA editing factor (MEF1) (1):
LOC102595773

RNA processing > organelle machinery > RNA modification > C-to-U RNA editing > PPR-type RNA editing factor activities > RNA editing factor (MEF25) (1):
LOC102593295

RNA processing > organelle machinery > RNA modification > C-to-U RNA editing > PPR-type RNA editing factor activities > RNA editing factor (SLG1) (1):
- LOC102601280 (putative pentatricopeptide repeat-containing protein At5g08490)

RNA processing > organelle machinery > RNA modification > C-to-U RNA editing > PPR-type RNA editing factor activities > RNA editing factor (DYW7) (1):
PGSC0003DMG400039862

RNA processing > organelle machinery > RNA modification > C-to-U RNA editing > PPR-type RNA editing factor activities > RNA editing factor (CREF3) (1):
LOC102580636

RNA processing > organelle machinery > RNA modification > C-to-U RNA editing > PPR-type RNA editing factor activities > RNA editing factor (MEF26) (1):
- LOC102596018 (pentatricopeptide repeat-containing protein At3g03580)

RNA processing > organelle machinery > RNA modification > C-to-U RNA editing > PPR-type RNA editing factor activities > RNA editing factor (DEK36) (1):
LOC102583979

RNA processing > organelle machinery > RNA modification > C-to-U RNA editing > PPR-type RNA editing factor activities > RNA editing factor (GRS1/EMP9) (1):
LOC102595120

RNA processing > organelle machinery > RNA modification > C-to-U RNA editing > PPR-type RNA editing factor activities > RNA editing factor (SEL1/PDM1) (1):
LOC102598164

RNA processing > organelle machinery > RNA modification > C-to-U RNA editing > PPR-type RNA editing factor activities > RNA editing factor (YS1) (1):
LOC102596707

RNA processing > organelle machinery > RNA modification > C-to-U RNA editing > PPR-type RNA editing factor activities > RNA editing factor (CLB19) (1):
- LOC102587859 (pentatricopeptide repeat-containing protein At1g05750, chloroplastic)

RNA processing > organelle machinery > RNA modification > C-to-U RNA editing > PPR-type RNA editing factor activities > RNA editing factor (ECB2/VAC1) (1):
LOC102584228

RNA processing > organelle machinery > RNA modification > C-to-U RNA editing > PPR-type RNA editing factor activities > RNA editing factor (AEF1) (1):
- LOC102578445 (pentatricopeptide repeat-containing protein At3g22150, chloroplastic-like)

RNA processing > organelle machinery > RNA modification > C-to-U RNA editing > PPR-type RNA editing factor activities > RNA editing factor (CRR21) (1):
- LOC102598740 (pentatricopeptide repeat-containing protein At5g55740, chloroplastic)

RNA processing > organelle machinery > RNA modification > C-to-U RNA editing > PPR-type RNA editing factor activities > RNA editing factor (CRR22) (1):
- LOC102602259 (pentatricopeptide repeat-containing protein At1g11290, chloroplastic)

RNA processing > organelle machinery > RNA modification > C-to-U RNA editing > PPR-type RNA editing factor activities > RNA editing factor (CRR28) (1):
- LOC102592045 (pentatricopeptide repeat-containing protein At1g59720, chloroplastic/mitochondrial)

RNA processing > organelle machinery > RNA modification > C-to-U RNA editing > PPR-type RNA editing factor activities > RNA editing factor (ELI1) (2):
- LOC102599292 (pentatricopeptide repeat-containing protein ELI1, chloroplastic)
- LOC107061362 (putative pentatricopeptide repeat-containing protein At5g59200, chloroplastic)

RNA processing > organelle machinery > RNA modification > C-to-U RNA editing > PPR-type RNA editing factor activities > RNA editing factor (OTP81) (2):
LOC102590265, LOC102587393

RNA processing > organelle machinery > RNA modification > C-to-U RNA editing > PPR-type RNA editing factor activities > RNA editing factor (OTP84) (1):
- LOC102578389 (pentatricopeptide repeat-containing protein At3g57430, chloroplastic)

RNA processing > organelle machinery > RNA modification > C-to-U RNA editing > PPR-type RNA editing factor activities > RNA editing factor (MEF7) (1):
LOC102595258

RNA processing > organelle machinery > RNA modification > C-to-U RNA editing > PPR-type RNA editing factor activities > RNA editing factor (OTP85) (1):
LOC102588903

RNA processing > organelle machinery > RNA modification > C-to-U RNA editing > PPR-type RNA editing factor activities > RNA editing factor (OTP82) (2):
PGSC0003DMG400046433, PGSC0003DMG402018966

RNA processing > organelle machinery > RNA modification > C-to-U RNA editing > PPR-type RNA editing factor activities > RNA editing factor (ECD1) (1):
LOC102590198

RNA processing > organelle machinery > RNA modification > C-to-U RNA editing > PPR-type RNA editing factor activities > RNA editing factor (CRR4) (1):
LOC102599266

RNA processing > organelle machinery > RNA modification > C-to-U RNA editing > PPR-type RNA editing factor activities > RNA editing factor (OTP90) (1):
LOC102588754

RNA processing > organelle machinery > RNA modification > C-to-U RNA editing > PPR-type RNA editing factor activities > RNA editing factor (PPME) (1):
- LOC102598679 (pentatricopeptide repeat-containing protein At3g18020)

RNA processing > organelle machinery > RNA modification > C-to-U RNA editing > PPR-type RNA editing factor activities > RNA editing factor (MEF8-group) (1):
- LOC102581114 (pentatricopeptide repeat-containing protein At4g32450, mitochondrial-like)

RNA processing > organelle machinery > RNA modification > C-to-U RNA editing > PPR-type RNA editing factor activities > RNA editing factor (CWM1) (1):
- LOC102586083 (putative pentatricopeptide repeat-containing protein At1g17630)

RNA processing > organelle machinery > RNA modification > C-to-U RNA editing > PPR-type RNA editing factor activities > RNA editing factor (CRR2) (1):
PGSC0003DMG400016234

RNA processing > organelle machinery > RNA modification > C-to-U RNA editing > PPR-type RNA editing factor activities > RNA editing factor (COD1) (1):
LOC102605809

RNA processing > organelle machinery > RNA modification > C-to-U RNA editing > PPR-type RNA editing factor activities > RNA editing factor (PGN) (1):
- LOC102588331 (putative pentatricopeptide repeat-containing protein At1g56570)

RNA processing > organelle machinery > RNA modification > C-to-U RNA editing > PPR-type RNA editing factor activities > RNA editing factor (MEF9) (1):
- LOC102582433 (pentatricopeptide repeat-containing protein At1g62260, mitochondrial)

RNA processing > organelle machinery > RNA modification > C-to-U RNA editing > PPR-type RNA editing factor activities > RNA editing factor (MEF10) (1):
- PGSC0003DMG400038387

RNA processing > organelle machinery > RNA modification > C-to-U RNA editing > PPR-type RNA editing factor activities > RNA editing factor (MEF11) (1):
LOC102578590
